flavin biosynthesis II (archaea) in Chlorella ohadii
Subsystem of Chlorella Ohadii GEM (fayazsoleymani/c_ohadii_GEM), a genome-scale metabolic model of Chlorella ohadii. It holds 5 reactions and 6 genes.
The model file names no subsystems; reactions are grouped by the subsystem or pathway that their identifiers have in BiGG, VMH, KEGG or MetaCyc, so a group may be only a fragment of its pathway.

1. 6,7-dimethyl-8-ribityllumazine synthase, EC 2.5.1.78
   5-amino-6-(D-ribitylamino)uracil [chloroplast] + 1-deoxy-L-glycero-tetrulose 4-phosphate [chloroplast] + 4.53478e-05 prot_KAI7838863.1 [0] => 6,7-dimethyl-8-(1-D-ribityl)lumazine [chloroplast] + phosphate [chloroplast] + 2 H2O [chloroplast] + H+ [chloroplast]
   Genes: KAI7837438.1
   KEGG R04457

2. riboflaving synthase;riboflavine synthetase;riboflavin synthase, EC 2.5.1.9
   H+ [cytoplasm] + 2 6,7-dimethyl-8-(1-D-ribityl)lumazine [cytoplasm] + 7.56929e-05 prot_KAI7837673.1 [0] => 5-amino-6-(D-ribitylamino)uracil [cytoplasm] + riboflavin [cytoplasm]
   Genes: KAI7838986.1
   KEGG R00066

3. 3,4-dihydroxy-2-butanone 4-phosphate synthase;3,4 dihydroxy-2-butanone-4-phosphate synthase;3,4-dihydroxy-2-butanone-4-phosphate synthase, EC 4.1.99.12
   D-ribulose 5-phosphate [cytoplasm] + 1.1414e-05 prot_KAI7838688.1 [0] => formate [cytoplasm] + H+ [cytoplasm] + 1-deoxy-L-glycero-tetrulose 4-phosphate [cytoplasm]
   Genes: KAI7846080.1
   KEGG R07281

4. 2,5-diamino-6-ribitylamino-4(3H)-pyrimidinone 5'-phosphate deaminase, EC 3.5.4.26
   2,5-diamino-6-(5-phospho-D-ribitylamino)pyrimidin-4(3H)-one [cytoplasm] + H2O [cytoplasm] + H+ [cytoplasm] + 4.83323e-05 prot_KAI7837900.1 [0] => ammonium [cytoplasm] + 5-amino-6-(5-phospho-D-ribitylamino)uracil [cytoplasm]
   Genes: KAI7841510.1
   KEGG R09377

5. 5-amino-6-(5-phospho-D-ribitylamino)uracil phosphatase, EC 3.1.3.104
   5-amino-6-(5-phospho-D-ribitylamino)uracil + H2O => phosphate + 5-amino-6-(D-ribitylamino)uracil  (cytoplasm)
   Genes: KAI7836755.1 and KAI7839336.1
   KEGG R07280